Histidine metabolism in Comamonas badia DSM 17552
Subsystem of EMBL GEMs Comamonas badia DSM 17552, a genome-scale metabolic model of Comamonas badia DSM 17552. It holds 10 reactions and 12 genes.
The model file names no subsystems; reactions are grouped by the subsystem or pathway that their identifiers have in BiGG, VMH, KEGG or MetaCyc, so a group may be only a fragment of its pathway.

1. Phosphoribosylpyrophosphate synthetase, EC 2.7.6.1
   ATP + Alpha-D-Ribose 5-phosphate <=> AMP + H+ + 5-Phospho-alpha-D-ribose 1-diphosphate  (cytosol)
   Genes: WP_024539620.1

2. ATP phosphoribosyltransferase, EC 2.4.2.17
   ATP + 5-Phospho-alpha-D-ribose 1-diphosphate => Diphosphate + 1-(5-Phosphoribosyl)-ATP  (cytosol)
   Genes: WP_084301172.1

3. Phosphoribosyl-ATP pyrophosphatase, EC 3.6.1.31
   H2O + 1-(5-Phosphoribosyl)-ATP => H+ + Diphosphate + 1-(5-Phosphoribosyl)-AMP  (cytosol)
   Genes: WP_024537808.1

4. Phosphoribosyl-AMP cyclohydrolase, EC 3.5.4.19
   H2O + 1-(5-Phosphoribosyl)-AMP => 1-(5-Phosphoribosyl)-5-[(5-phosphoribosylamino)methylideneamino]imidazole-4-carboxamide  (cytosol)
   Genes: WP_024537809.1

5. 1-(5-phosphoribosyl)-5-[(5-phosphoribosylamino)methylideneamino)imidazole-4-carboxamide isomerase, EC 5.3.1.16
   1-(5-Phosphoribosyl)-5-[(5-phosphoribosylamino)methylideneamino]imidazole-4-carboxamide <=> 5-[(5-phospho-1-deoxyribulos-1-ylamino)methylideneamino]-1-(5-phosphoribosyl)imidazole-4-carboxamide  (cytosol)
   Genes: WP_024537812.1

6. Imidazole-glycerol-3-phosphate synthase, EC 4.1.3.-
   L-Glutamine + 5-[(5-phospho-1-deoxyribulos-1-ylamino)methylideneamino]-1-(5-phosphoribosyl)imidazole-4-carboxamide => 5-Amino-1-(5-Phospho-D-ribosyl)imidazole-4-carboxamide + D-erythro-1-(Imidazol-4-yl)glycerol 3-phosphate + L-Glutamate + H+  (cytosol)
   Genes: WP_024537810.1 and WP_024537813.1

7. Imidazoleglycerol-phosphate dehydratase, EC 4.2.1.19
   D-erythro-1-(Imidazol-4-yl)glycerol 3-phosphate => H2O + 3-(Imidazol-4-yl)-2-oxopropyl phosphate  (cytosol)
   Genes: WP_024537814.1

8. Histidinol-phosphate transaminase, EC 2.6.1.9
   L-Glutamate + 3-(Imidazol-4-yl)-2-oxopropyl phosphate => 2-Oxoglutarate + L-Histidinol phosphate  (cytosol)
   Genes: WP_024537815.1 or WP_024539422.1

9. Histidinol-phosphatase, EC 3.1.3.15
   H2O + L-Histidinol phosphate => L-Histidinol + Phosphate  (cytosol)
   Genes: WP_024539573.1

10. Histidinol dehydrogenase, EC 1.1.1.23
   H2O + L-Histidinol + 2 NAD+ => 3 H+ + L-Histidine + 2 NADH  (cytosol)
   Genes: WP_024537820.1